# Slc2a7
Organism: Rattus norvegicus (translated from human by orthology)
Identifier: F1M868

Regulation collected from pathway and interaction resources:
1. Foxp3 regulates transcription of Slc2a7 [HTRIdb; PMID 20554955]